A KEGG organism pathway
Organism: Paucilactobacillus oligofermentans (Prokaryotes > Bacteria > Bacilli > Paucilactobacillus)
The steps and any description are KEGG's general ones. This genome's genes are matched to them by orthology.

[Reactions]
* Links 6-Deoxy-6-sulfo-D-fructose and (2S)-3-Sulfolactaldehyde. 6-Deoxy-6-sulfo-D-fructose + D-Glyceraldehyde 3-phosphate <=> (2S)-3-Sulfolactaldehyde + beta-D-Fructose 6-phosphate (R12731, EC 2.2.1.14). Catalysed by 6-deoxy-6-sulfo-D-fructose transaldolase: tal1 (LACOL_0643).

[Other genes on the map]
* yihQ (LACOL_0536): Alpha-glucosidase YihQ [K15922; EC 3.2.1.199]

This pathway is Sulfoquinovose metabolism - Paucilactobacillus oligofermentans.
KEGG pathway lol00566
